MapMan bin: DNA damage response > nucleotide excision repair (NER) > transcription-coupled nucleotide excision repair (TC-NER) > DNA repair protein (CSB/ERCC6)
Species: Sorghum bicolor
Database: MapMan bin assignment (PLAZA 5.0)
Identifier: 14.6.2.2
Parent bin: DNA damage response > nucleotide excision repair (NER) > transcription-coupled nucleotide excision repair (TC-NER)

Genes assigned to this bin (1):
- LOC8085055 (DNA excision repair protein CSB)
